Cofactor and Prosthetic Group Biosynthesis in Frischella perrara PEB0191
Subsystem of EMBL GEMs Frischella perrara PEB0191, a genome-scale metabolic model of Frischella perrara PEB0191. It holds 135 reactions and 115 genes.
The model file names no subsystems; reactions are grouped by the subsystem or pathway that their identifiers have in BiGG, VMH, KEGG or MetaCyc, so a group may be only a fragment of its pathway.

1. 4-amino-4-deoxychorismate synthase (ADCS), EC 2.6.1.85
   Chorismate + L-Glutamine → 4-amino-4-deoxychorismate + L-Glutamate  (cytosol)
   Genes: WP_052236795.1

2. 4-aminobenzoate synthase (ADCL), EC 4.1.3.38
   4-amino-4-deoxychorismate → 4-Aminobenzoate + H+ + Pyruvate  (cytosol)
   Genes: WP_039103654.1 or WP_052236795.1

3. Dihydropteroate synthase (DHPS2), EC 2.5.1.15
   4-Aminobenzoate + 6-hydroxymethyl-dihydropterin pyrophosphate → Dihydropteroate + Diphosphate  (cytosol)
   Genes: WP_039103459.1

4. Dihydrofolate synthase (DHFS), EC 6.3.2.17
   ATP + Dihydropteroate + L-Glutamate → ADP + 7,8-Dihydrofolate + H+ + Phosphate  (cytosol)
   Genes: WP_052236932.1

5. Dihydrofolate reductase (DHFR), EC 1.5.1.3
   7,8-Dihydrofolate + H+ + NADPH ⇌ NADP+ + 5,6,7,8-Tetrahydrofolate  (cytosol)
   Genes: WP_039105816.1

6. 1-deoxy-D-xylulose 5-phosphate synthase (DXPS), EC 2.2.1.7
   Glyceraldehyde 3-phosphate + H+ + Pyruvate → CO2 + 1-deoxy-D-xylulose 5-phosphate  (cytosol)
   Genes: WP_039104041.1

7. 1-deoxy-D-xylulose reductoisomerase (DXPRIi), EC 1.1.1.267
   1-deoxy-D-xylulose 5-phosphate + H+ + NADPH → 2-C-methyl-D-erythritol 4-phosphate + NADP+  (cytosol)
   Genes: WP_039103463.1

8. 2-C-methyl-D-erythritol 4-phosphate cytidylyltransferase (MEPCT), EC 2.7.7.60
   2-C-methyl-D-erythritol 4-phosphate + CTP + H+ → 4-(cytidine 5'-diphospho)-2-C-methyl-D-erythritol + Diphosphate  (cytosol)
   Genes: WP_039104929.1

9. 4-(cytidine 5'-diphospho)-2-C-methyl-D-erythritol kinase (CDPMEK), EC 2.7.1.148
   4-(cytidine 5'-diphospho)-2-C-methyl-D-erythritol + ATP → 2-phospho-4-(cytidine 5'-diphospho)-2-C-methyl-D-erythritol + ADP + H+  (cytosol)
   Genes: WP_039104513.1

10. 2-C-methyl-D-erythritol 2,4-cyclodiphosphate synthase (MECDPS), EC 4.6.1.12
   2-phospho-4-(cytidine 5'-diphospho)-2-C-methyl-D-erythritol → 2-C-methyl-D-erythritol 2,4-cyclodiphosphate + CMP  (cytosol)
   Genes: WP_039104928.1

11. 2C-methyl-D-erythritol 2,4 cyclodiphosphate dehydratase (MECDPDH2)
   2-C-methyl-D-erythritol 2,4-cyclodiphosphate + NADH → 1-hydroxy-2-methyl-2-(E)-butenyl 4-diphosphate + H2O + NAD+  (cytosol)
   Genes: WP_039105908.1

12. 1-hydroxy-2-methyl-2-(E)-butenyl 4-diphosphate reductase (dmpp) (DMPPS), EC 1.17.1.2
   H+ + 1-hydroxy-2-methyl-2-(E)-butenyl 4-diphosphate + NADH → Dimethylallyl diphosphate + H2O + NAD+  (cytosol)
   Genes: WP_039103965.1 or WP_039104165.1

13. Dimethylallyltranstransferase (DMATT), EC 2.5.1.1
   Dimethylallyl diphosphate + Isopentenyl diphosphate → Geranyl diphosphate + Diphosphate  (cytosol)
   Genes: WP_039104043.1

14. Geranyltranstransferase (GRTT), EC 2.5.1.10
   Geranyl diphosphate + Isopentenyl diphosphate → Farnesyl diphosphate + Diphosphate  (cytosol)
   Genes: WP_039104043.1

15. Octaprenyl pyrophosphate synthase (OCTDPS), EC 2.5.1.90
   Farnesyl diphosphate + 5 Isopentenyl diphosphate → All-trans-Octaprenyl diphosphate + 5 Diphosphate  (cytosol)
   Genes: WP_039103479.1

16. 1,4-dihydroxy-2-naphthoate octaprenyltransferase (DHNAOT4), EC 2.5.1.74
   1,4-Dihydroxy-2-naphthoate + H+ + All-trans-Octaprenyl diphosphate → 2-Demethylmenaquinol 8 + CO2 + Diphosphate  (cytosol)

17. S-adenosylmethione:2-demthylmenaquinole methyltransferase (menaquinone 8) (AMMQLT8), EC 2.1.1.163
   2-Demethylmenaquinol 8 + S-Adenosyl-L-methionine → S-Adenosyl-L-homocysteine + H+ + Menaquinol 8  (cytosol)
   Genes: WP_039105116.1

18. Hydroxybenzoate octaprenyltransferase (HBZOPT), EC 2.5.1.39
   4-Hydroxybenzoate + All-trans-Octaprenyl diphosphate → 3-Octaprenyl-4-hydroxybenzoate + Diphosphate  (cytosol)
   Genes: WP_039103357.1

19. Octaprenyl-hydroxybenzoate decarboxylase (OPHBDC), EC 4.1.1.98
   3-Octaprenyl-4-hydroxybenzoate + H+ → 2-Octaprenylphenol + CO2  (cytosol)
   Genes: WP_039105795.1

20. 2-Octaprenylphenol hydroxylase (OPHHX)
   2-Octaprenylphenol + 0.5 O2 → 2-Octaprenyl-6-hydroxyphenol  (cytosol)
   Genes: WP_082018279.1

21. Undecaprenyl diphosphate synthase (UDCPDPS), EC 2.5.1, 2.5.1.31, 2.5.1.
   Farnesyl diphosphate + 8 Isopentenyl diphosphate → 8 Diphosphate + Undecaprenyl diphosphate  (cytosol)
   Genes: WP_039105776.1

22. 1-hydroxy-2-methyl-2-(E)-butenyl 4-diphosphate reductase (ipdp) (IPDPS), EC 1.17.1.2
   H+ + 1-hydroxy-2-methyl-2-(E)-butenyl 4-diphosphate + NADH → H2O + Isopentenyl diphosphate + NAD+  (cytosol)
   Genes: WP_039103965.1 or WP_039104165.1

23. 2C-methyl-D-erythritol 2,4 cyclodiphosphate dehydratase (MECDPDH5)
   2-C-methyl-D-erythritol 2,4-cyclodiphosphate + 2 Flavodoxin reduced + H+ → 2 Flavodoxin semi oxidized + 1-hydroxy-2-methyl-2-(E)-butenyl 4-diphosphate + H2O  (cytosol)
   Genes: WP_039105060.1 and WP_039105908.1

24. Gamma-glutamylcysteine synthetase (GLUCYS), EC 6.3.2.2
   ATP + L-Cysteine + L-Glutamate → ADP + Gamma-L-Glutamyl-L-cysteine + H+ + Phosphate  (cytosol)
   Genes: WP_039104196.1

25. Glutathione synthetase (GTHS), EC 6.3.2.3
   ATP + Gamma-L-Glutamyl-L-cysteine + Glycine → ADP + Reduced glutathione + H+ + Phosphate  (cytosol)
   Genes: WP_039104899.1

26. Glutathione oxidoreductase (GTHOr), EC 1.8.1.7
   Oxidized glutathione + H+ + NADPH ⇌ 2 Reduced glutathione + NADP+  (cytosol)
   Genes: WP_039105970.1

27. Glutamyl-tRNA synthetase (GLUTRS), EC 6.1.1.24
   ATP + L-Glutamate + TRNA (Glu) → AMP + L-Glutamyl-tRNA(Glu) + Diphosphate  (cytosol)
   Genes: WP_039103181.1

28. Glutamyl-tRNA reductase (GLUTRR), EC 1.2.1.70
   L-Glutamyl-tRNA(Glu) + H+ + NADPH → L-Glutamate 1-semialdehyde + NADP+ + TRNA (Glu)  (cytosol)
   Genes: WP_039104517.1

29. Glutamate-1-semialdehyde aminotransferase (G1SAT), EC 5.4.3.8
   L-Glutamate 1-semialdehyde ⇌ 5-Amino-4-oxopentanoate  (cytosol)
   Genes: WP_039104494.1

30. Porphobilinogen synthase (PPBNGS), EC 4.2.1.24
   2 5-Amino-4-oxopentanoate → H+ + 2 H2O + Porphobilinogen  (cytosol)
   Genes: WP_039103610.1

31. Hydroxymethylbilane synthase (HMBS), EC 4.3.1.8
   H2O + 4 Porphobilinogen → Hydroxymethylbilane + 4 Ammonium  (cytosol)
   Genes: WP_082018226.1

32. Uroporphyrinogen-III synthase (UPP3S), EC 4.2.1.75
   Hydroxymethylbilane → H2O + Uroporphyrinogen III  (cytosol)
   Genes: WP_039104115.1

33. Uroporphyrinogen methyltransferase (UPP3MT), EC 2.1.1.107
   2 S-Adenosyl-L-methionine + Uroporphyrinogen III → 2 S-Adenosyl-L-homocysteine + Dihydrosirohydrochlorin + H+  (cytosol)
   Genes: WP_039103242.1 or WP_052236740.1

34. Sirohydrochlorin dehydrogenase (NAD) (SHCHD2), EC 1.3.1.76
   Dihydrosirohydrochlorin + NAD+ → H+ + NADH + Sirohydrochlorin  (cytosol)
   Genes: WP_039103242.1

35. Sirohydrochlorin ferrochelatase (SHCHF), EC 4.99.1.4
   Fe2+ + Sirohydrochlorin → 3 H+ + Siroheme  (cytosol)
   Genes: WP_039103242.1

36. Uroporphyrinogen decarboxylase (uroporphyrinogen III) (UPPDC1), EC 4.1.1.37
   4 H+ + Uroporphyrinogen III → 4 CO2 + Coproporphyrinogen III  (cytosol)
   Genes: WP_039103167.1

37. Coproporphyrinogen oxidase (O2 required) (CPPPGO), EC 1.3.3.3
   Coproporphyrinogen III + 2 H+ + O2 → 2 CO2 + 2 H2O + Protoporphyrinogen IX  (cytosol)
   Genes: WP_082018230.1

38. Protoporphyrinogen oxidase (aerobic) (PPPGO), EC 1.3.3.4
   1.5 O2 + Protoporphyrinogen IX → 3 H2O + Protoporphyrin  (cytosol)
   Genes: WP_039103386.1 or WP_039104520.1

39. Ferrochelatase (FCLT), EC 4.99.1.1
   Fe2+ + Protoporphyrin → 2 H+ + Protoheme  (cytosol)
   Genes: WP_039105574.1

40. Protoporphyrinogen oxidase (anaerobic) (PPPGO3), EC 1.3.3.4
   3 Fumarate + Protoporphyrinogen IX → Protoporphyrin + 3 Succinate  (cytosol)
   Genes: WP_039103386.1

41. Oxygen Independent coproporphyrinogen-III oxidase (CPPPGO2), EC 1.3.99.22
   2 S-Adenosyl-L-methionine + Coproporphyrinogen III → 2 CO2 + 2 5'-Deoxyadenosine + 2 L-Methionine + Protoporphyrinogen IX  (cytosol)
   Genes: WP_039105300.1 or WP_039105339.1

42. 5'-deoxyadenosine nuclosidase (5DOAN)
   5'-Deoxyadenosine + H2O → 5'-deoxyribose + Adenine  (cytosol)
   Genes: WP_039105192.1

43. O-Phospho-4-hydroxy-L-threonine:2-oxoglutarate aminotransferase (OHPBAT), EC 2.6.1.52
   L-Glutamate + 2-Oxo-3-hydroxy-4-phosphobutanoate ⇌ 2-Oxoglutarate + O-Phospho-4-hydroxy-L-threonine  (cytosol)
   Genes: WP_039104909.1

44. 4-Hydroxy-L-threonine synthase (4HTHRS), EC 4.2.3.1
   H2O + O-Phospho-4-hydroxy-L-threonine → 4-Hydroxy-L-threonine + Phosphate  (cytosol)
   Genes: WP_039105680.1

45. 4-Hydroxy-L-threonine kinase (4HTHRK), EC 2.7.1
   4-Hydroxy-L-threonine + ATP → ADP + H+ + O-Phospho-4-hydroxy-L-threonine  (cytosol)
   Genes: WP_039105681.1

46. S-adenosylmethione:2-demethylmenaquinone methyltransferase (AMMQT8_2)
   2-Demethylmenaquinone 8 + S-Adenosyl-L-methionine → S-Adenosyl-L-homocysteine + H+ + Menaquinone 8  (cytosol)
   Genes: WP_039105116.1 or WP_039105710.1

47. Biotin synthase (BTS3r), EC 2.8.1.6
   Dethiobiotin + 2 Sulfur ⇌ Biotin + Hydrogen sulfide  (cytosol)

48. Cyclic pyranopterin monophosphate synthase (CPMPS), EC 4.1.99.18
   GTP + H2O → Cyclic pyranopterin monophosphate + Diphosphate  (cytosol)
   Genes: WP_039105688.1 and WP_052236691.1

49. Molybdopterin synthase (MPTS)
   Cyclic pyranopterin monophosphate + Cu2+ + 2 MoaD Protein with thiocarboxylate → 5 H+ + 2 MoaD Protein with carboxylate + Molybdopterin  (cytosol)
   Genes: WP_039103636.1 and WP_039106474.1

50. Molybdopterin synthase sulfurylase (MPTSS)
   ATP + H+ + MoaD Protein with carboxylate → MoaD Protein with bound AMP + Diphosphate  (cytosol)
   Genes: WP_039104466.1 or WP_039104855.1

51. MoaD sulfuration (nadh, assumed) (MOADSUx)
   IscS with bound sulfur + MoaD Protein with bound AMP + NADH → AMP + IscS sulfur acceptor protein + MoaD Protein with thiocarboxylate + NAD+  (cytosol)
   Genes: WP_039103300.1 and WP_039103636.1

52. ISC Cysteine desulfuration (ICYSDS)
   L-Cysteine + IscS sulfur acceptor protein → L-Alanine + IscS with bound sulfur  (cytosol)
   Genes: WP_039103300.1 or WP_039104415.1

53. Alanine transaminase (ALATA_L2)
   L-Alanine + Pyridoxal 5'-phosphate → Pyridoxamine 5'-phosphate + Pyruvate  (cytosol)
   Genes: WP_039105020.1

54. Hypothetical enyme (HYPOE), EC 3.1.3.74
   H2O + Pyridoxamine 5'-phosphate → Phosphate + Pyridoxamine  (cytosol)

55. Pyridoxamine kinase (PYDAMK), EC 2.7.1.35
   ATP + Pyridoxamine → ADP + H+ + Pyridoxamine 5'-phosphate  (cytosol)
   Genes: WP_082018216.1

56. Pyridoxamine 5'-phosphate oxidase (PYAM5PO), EC 1.4.3.5
   H2O + O2 + Pyridoxamine 5'-phosphate → Hydrogen peroxide + Ammonium + Pyridoxal 5'-phosphate  (cytosol)

57. D-alanine transaminase (ALATA_D2)
   D-Alanine + Pyridoxal 5'-phosphate → Pyridoxamine 5'-phosphate + Pyruvate  (cytosol)
   Genes: WP_039105020.1

58. Pyridoxal 5-phosphate phosphatase (PYDXPP), EC 3.1.3.74
   H2O + Pyridoxal 5'-phosphate → Phosphate + Pyridoxal  (cytosol)
   Genes: WP_039104395.1 or WP_039105287.1 or WP_039106331.1 or WP_082018216.1

59. Pyridoxal kinase (PYDXK), EC 2.7.1.35
   ATP + Pyridoxal → ADP + H+ + Pyridoxal 5'-phosphate  (cytosol)
   Genes: WP_082018216.1

60. ISC [2Fe-2S] regeneration (I2FE2SR)
   [2Fe-1S] desulfurated iron-sulfur cluster + IscS with bound sulfur + IscU scaffold protein → 4 H+ + IscS sulfur acceptor protein + IscU with bound [2Fe-2S] cluster  (cytosol)
   Genes: (WP_039103300.1 and WP_039103302.1) or (WP_039104415.1 and WP_039104937.1)

61. ISC [2Fe-2S] Synthesis II (I2FE2SS2)
   FADH2 + 2 Fe2+ + 2 IscS with bound sulfur + IscU with bound [2Fe-2S] cluster → FAD + 6 H+ + 2 IscS sulfur acceptor protein + IscU with two bound [2Fe-2S] clusters  (cytosol)
   Genes: (WP_039104415.1 and WP_039104937.1) or (WP_039103300.1 and WP_039103302.1 and WP_039104138.1)

62. ISC [4Fe-4S] Reduction (I4FE4SR)
   FADH2 + 2 H+ + IscU with two bound [2Fe-2S] clusters → FAD + IscU with bound [4Fe-4S] cluster  (cytosol)
   Genes: WP_039103302.1 or (WP_039104415.1 and WP_039104937.1)

63. ISC [4Fe-4S] Transfer (I4FE4ST)
   4 H+ + IscU with bound [4Fe-4S] cluster → [4Fe-4S] iron-sulfur cluster + IscU scaffold protein  (cytosol)
   Genes: (WP_039103302.1 and WP_039103304.1) or (WP_039104415.1 and WP_039104937.1)

64. Lipoate synthase (LIPOS)
   [4Fe-4S] iron-sulfur cluster + 2 S-Adenosyl-L-methionine + H+ + NAD+ + Octanoate (protein bound) → [2Fe-2S] iron-sulfur cluster + 2 5'-Deoxyadenosine + 2 Fe2+ + Lipoate (protein bound) + 2 L-Methionine + NADH  (cytosol)
   Genes: WP_039105157.1

65. Biotin synthase (BTS5)
   [2Fe-2S] iron-sulfur cluster + S-Adenosyl-L-methionine + Dethiobiotin → [2Fe-1S] desulfurated iron-sulfur cluster + Biotin + 5'-Deoxyadenosine + H+ + L-Methionine  (cytosol)

66. ISC [2Fe-2S] Transfer (I2FE2ST)
   4 H+ + IscU with bound [2Fe-2S] cluster → [2Fe-2S] iron-sulfur cluster + IscU scaffold protein  (cytosol)
   Genes: (WP_039103302.1 and WP_039103304.1) or (WP_039104415.1 and WP_039104937.1)

67. Molybdopterin adenylyltransferase (MPTAT), EC 2.7.7.75
   ATP + H+ + Molybdopterin → Adenylated molybdopterin + Diphosphate  (cytosol)
   Genes: WP_039104997.1

68. Bis-molybdenum cofactor synthase (BMOCOS)
   Molybdenum cofactor + Adenylated molybdopterin → AMP + Bis-molybdenum cofactor + Cu2+  (cytosol)
   Genes: WP_039104893.1

69. Bis-molybdopterin guanine dinucleotide synthase (single GDP) (BMOGDS1)
   Bis-molybdenum cofactor + GTP + H+ → Bis-molybdopterin mono-guanine dinucleotide + Diphosphate  (cytosol)
   Genes: WP_039106338.1 or (WP_039103102.1 and WP_039106338.1)

70. Bis-molybdopterin guanine dinucleotide synthase (BMOGDS2)
   Bis-molybdopterin mono-guanine dinucleotide + GTP + H+ → Bis-molybdopterin guanine dinucleotide + Diphosphate  (cytosol)
   Genes: WP_039106338.1 or (WP_039103102.1 and WP_039106338.1)

71. Molybdenum cofactor synthase (MOCOS)
   2 H+ + Molybdate + Adenylated molybdopterin → AMP + Cu2+ + H2O + Molybdenum cofactor  (cytosol)
   Genes: WP_039104893.1

72. 3,4-Dihydroxy-2-butanone-4-phosphate synthase (DB4PS), EC 4.1.99.12
   D-Ribulose 5-phosphate → 3,4-dihydroxy-2-butanone 4-phosphate + Formate + H+  (cytosol)
   Genes: WP_052236840.1

73. Riboflavin synthase (RBFSa), EC 2.5.1.78
   4-(1-D-Ribitylamino)-5-aminouracil + 3,4-dihydroxy-2-butanone 4-phosphate → 6,7-Dimethyl-8-(1-D-ribityl)lumazine + 2 H2O + Phosphate  (cytosol)
   Genes: WP_039104655.1

74. Riboflavin synthase (RBFSb), EC 2.5.1.9
   2 6,7-Dimethyl-8-(1-D-ribityl)lumazine → 4-(1-D-Ribitylamino)-5-aminouracil + Riboflavin  (cytosol)
   Genes: WP_039105120.1

75. Flavin reductase (FLVR), EC 1.5.1.41
   H+ + NADPH + Riboflavin → NADP+ + Reduced riboflavin  (cytosol)
   Genes: WP_039106014.1 and WP_082018315.1

76. Riboflavin kinase (RBFK), EC 2.7.1.26
   ATP + Riboflavin → ADP + FMN + H+  (cytosol)
   Genes: WP_039103960.1

77. FMN adenylyltransferase (FMNAT), EC 2.7.7.2
   ATP + FMN + H+ → FAD + Diphosphate  (cytosol)
   Genes: WP_039103960.1

78. FMN reductase (FMNRx), EC 1.5.1.42
   FMN + H+ + NADH → Reduced FMN + NAD+  (cytosol)
   Genes: WP_039106238.1

79. FMN reductase (FMNRx2), EC 1.5.1.39
   FMN + H+ + NADPH → Reduced FMN + NADP+  (cytosol)
   Genes: WP_039106238.1 or (WP_039106014.1 and WP_082018315.1)

80. Erythrose 4-phosphate dehydrogenase (E4PD), EC 1.2.1.72
   D-Erythrose 4-phosphate + H2O + NAD+ ⇌ 4-Phospho-D-erythronate + 2 H+ + NADH  (cytosol)
   Genes: WP_039104255.1

81. Erythronate 4-phosphate (4per) dehydrogenase (PERD), EC 1.1.1.290
   4-Phospho-D-erythronate + NAD+ ⇌ H+ + NADH + 2-Oxo-3-hydroxy-4-phosphobutanoate  (cytosol)

82. FAD reductase (FADRx), EC 1.5.1.45
   FAD + H+ + NADH → FADH2 + NAD+  (cytosol)
   Genes: WP_039105802.1

83. FAD reductase (FADRx2), EC 1.5.1.45
   FAD + H+ + NADPH → FADH2 + NADP+  (cytosol)
   Genes: WP_039106014.1 and WP_082018315.1

84. GDP diphosphokinase (GDPDPK), EC 2.7.6.5
   ATP + GDP → AMP + H+ + Guanosine 3',5'-bis(diphosphate)  (cytosol)
   Genes: WP_039106254.1 or WP_052236693.1

85. Guanosine-3',5'-bis(diphosphate) 3'-diphosphatase (PPGPPDP), EC 3.1.7.2
   H2O + Guanosine 3',5'-bis(diphosphate) → GDP + Diphosphate  (cytosol)
   Genes: WP_052236693.1

86. Glutathione hydralase (periplasmic) (GTHRDHpp), EC 3.4.19, 3.4.19.13
   Reduced glutathione + H2O → Cys-Gly + L-Glutamate  (periplasm)
   Genes: WP_052236865.1

87. GTP cyclohydrolase I (GTPCI), EC 3.5.4.16
   GTP + H2O → 2-Amino-4-hydroxy-6-(erythro-1,2,3-trihydroxypropyl)dihydropteridine triphosphate + Formate + H+  (cytosol)
   Genes: WP_039103958.1 or WP_039104156.1

88. Dihydroneopterin triphosphate pyrophosphatase (DNTPPA), EC 3.6.1.67
   2-Amino-4-hydroxy-6-(erythro-1,2,3-trihydroxypropyl)dihydropteridine triphosphate + H2O → Dihydroneopterin monophosphate + H+ + Diphosphate  (cytosol)
   Genes: WP_039103268.1 or WP_039103381.1 or WP_039103658.1 or WP_039104825.1 or WP_039104846.1

89. Dihydroneopterin monophosphate dephosphorylase (DNMPPA), EC 3.6.1.-
   Dihydroneopterin monophosphate + H2O → Dihydroneopterin + Phosphate  (cytosol)
   Genes: WP_039103268.1 or WP_039103658.1 or WP_039104825.1

90. Dihydroneopterin aldolase reversible (DHNPA2r), EC 4.1.2.25
   Dihydroneopterin ⇌ 6-hydroxymethyl dihydropterin + Glycolaldehyde  (cytosol)
   Genes: WP_039104897.1

91. 6-hydroxymethyl-dihydropterin pyrophosphokinase (HPPK2), EC 2.7.6.3
   6-hydroxymethyl dihydropterin + ATP → 6-hydroxymethyl-dihydropterin pyrophosphate + AMP + H+  (cytosol)
   Genes: WP_039105685.1

92. GTP cyclohydrolase II (25drapp) (GTPCII2), EC 3.5.4.25
   GTP + 3 H2O → 2,5-Diamino-6-(ribosylamino)-4-(3H)-pyrimidinone 5'-phosphate + Formate + 2 H+ + Diphosphate  (cytosol)
   Genes: WP_039104309.1

93. Diaminohydroxyphosphoribosylaminopryrimidine deaminase (25drapp) (DHPPDA2), EC 3.5.4.26
   2,5-Diamino-6-(ribosylamino)-4-(3H)-pyrimidinone 5'-phosphate + H+ + H2O → 5-Amino-6-(5'-phosphoribosylamino)uracil + Ammonium  (cytosol)
   Genes: WP_082018351.1

94. 5-amino-6-(5-phosphoribosylamino)uracil reductase (APRAUR), EC 1.1.1.193
   5-Amino-6-(5'-phosphoribosylamino)uracil + H+ + NADPH → 5-Amino-6-(5'-phosphoribitylamino)uracil + NADP+  (cytosol)
   Genes: WP_082018351.1

95. Pyrimidine phosphatase (PMDPHT), EC 3.1.3.-
   5-Amino-6-(5'-phosphoribitylamino)uracil + H2O → 4-(1-D-Ribitylamino)-5-aminouracil + Phosphate  (cytosol)

96. GTP diphosphokinase (GTPDPK), EC 2.7.6.5
   ATP + GTP → AMP + Guanosine 3'-diphosphate 5'-triphosphate + H+  (cytosol)
   Genes: WP_039106254.1

97. Guanosine 3'-diphosphate 5'-triphosphate 3'-diphosphatase (GDPTPDP), EC 3.1.7.2
   Guanosine 3'-diphosphate 5'-triphosphate + H2O → GTP + Diphosphate  (cytosol)
   Genes: WP_052236693.1

98. Guanosine-5'-triphosphate,3'-diphosphate diphosphatase (GTPDPDP), EC 3.6.1.40
   Guanosine 3'-diphosphate 5'-triphosphate + H2O → H+ + Phosphate + Guanosine 3',5'-bis(diphosphate)  (cytosol)
   Genes: WP_039104641.1

99. Hydroxyethylthiazole kinase (HETZK), EC 2.7.1.50
   4-Methyl-5-(2-hydroxyethyl)-thiazole + ATP → 4-Methyl-5-(2-phosphoethyl)-thiazole + ADP + H+  (cytosol)
   Genes: WP_039105800.1 or WP_039105802.1

100. Thiamine-phosphate diphosphorylase (TMPPP), EC 2.5.1.3
   2-Methyl-4-amino-5-hydroxymethylpyrimidine diphosphate + 4-Methyl-5-(2-phosphoethyl)-thiazole + H+ → Diphosphate + Thiamin monophosphate  (cytosol)
   Genes: WP_039105800.1

101. Thiamine-phosphate kinase (TMPK), EC 2.7.4.16
   ATP + Thiamin monophosphate → ADP + Thiamine diphosphate  (cytosol)
   Genes: WP_039105510.1

102. Hydroxymethylpyrimidine kinase (ATP) (HMPK1), EC 2.7.1.49
   4-Amino-5-hydroxymethyl-2-methylpyrimidine + ATP → 4-Amino-2-methyl-5-phosphomethylpyrimidine + ADP + H+  (cytosol)
   Genes: WP_039104285.1 or WP_039105797.1 or WP_082018216.1

103. Phosphomethylpyrimidine kinase (PMPK), EC 2.7.4.7
   4-Amino-2-methyl-5-phosphomethylpyrimidine + ATP → 2-Methyl-4-amino-5-hydroxymethylpyrimidine diphosphate + ADP  (cytosol)
   Genes: WP_039105797.1

104. 2-Methyl-4-amino-5-hydroxymethylpyrimidine diphosphatase (2MAHMP)
   2-Methyl-4-amino-5-hydroxymethylpyrimidine diphosphate + H2O → 4-Amino-2-methyl-5-phosphomethylpyrimidine + H+ + Phosphate  (cytosol)
   Genes: WP_039106331.1

105. Isochorismate synthase (ICHORS), EC 5.4.4.2
   Chorismate ⇌ Isochorismate  (cytosol)

106. Isochorismatase (ICHORT), EC 3.3.2.1
   H2O + Isochorismate → 2,3-Dihydro-2,3-dihydroxybenzoate + Pyruvate  (cytosol)

107. 2,3-dihydro-2,3-dihydroxybenzoate dehydrogenase (DHBD), EC 1.3.1.28
   2,3-Dihydro-2,3-dihydroxybenzoate + NAD+ ⇌ 2,3-Dihydroxybenzoate + H+ + NADH  (cytosol)
   Genes: WP_039103924.1

108. 2,3-dihydroxybenzoate adenylate synthase (DHBS), EC 2.7.7.58
   2,3-Dihydroxybenzoate + ATP + H+ → (2,3-Dihydroxybenzoyl)adenylate + Diphosphate  (cytosol)
   Genes: WP_052236914.1

109. Enterochelin synthase (ENTCS)
   3 (2,3-Dihydroxybenzoyl)adenylate + 3 L-seryl-AMP → 6 AMP + Enterochelin + 9 H+  (cytosol)
   Genes: WP_039104946.1

110. Enterochelin synthase (ENTCS_1)
   3 (2,3-Dihydroxybenzoyl)adenylate + 3 L-seryl-AMP → 6 AMP + Enterochelin + 6 H+  (cytosol)
   Genes: WP_039104946.1

111. 2,3-dihydroxybenzoate adenylate synthase (DHBSr), EC 2.7.7.58
   2,3-Dihydroxybenzoate + ATP → (2,3-Dihydroxybenzoyl)adenylate + Diphosphate  (cytosol)
   Genes: WP_052236914.1

112. Lipoyl(octanoyl) transferase (LIPOCT)
   H+ + Octanoyl-ACP (n-C8:0ACP) → Acyl carrier protein + Octanoate (protein bound)  (cytosol)
   Genes: WP_039105155.1

113. 3-methyl-2-oxobutanoate hydroxymethyltransferase (MOHMT), EC 2.1.2.11
   3-Methyl-2-oxobutanoate + H2O + 5,10-Methylenetetrahydrofolate → 2-Dehydropantoate + 5,6,7,8-Tetrahydrofolate  (cytosol)
   Genes: WP_039105476.1

114. 2-dehydropantoate 2-reductase (DPR), EC 1.1.1.169
   2-Dehydropantoate + H+ + NADPH → NADP+ + (R)-Pantoate  (cytosol)
   Genes: WP_039104906.1

115. Pantothenate synthase (PANTS), EC 6.3.2.1
   Beta-Alanine + ATP + (R)-Pantoate → AMP + H+ + (R)-Pantothenate + Diphosphate  (cytosol)
   Genes: WP_039105474.1

116. Pantothenate kinase (PNTK), EC 2.7.1.33
   ATP + (R)-Pantothenate → D-4'-Phosphopantothenate + ADP + H+  (cytosol)
   Genes: WP_039105298.1

117. Phosphopantothenate-cysteine ligase (PPNCL2), EC 6.3.2.5
   D-4'-Phosphopantothenate + CTP + L-Cysteine → N-((R)-4-Phosphopantothenoyl)-L-cysteine + CMP + H+ + Diphosphate  (cytosol)
   Genes: WP_039106215.1

118. Phosphopantothenoylcysteine decarboxylase (PPCDC), EC 4.1.1.36
   N-((R)-4-Phosphopantothenoyl)-L-cysteine + H+ → CO2 + Pantetheine 4'-phosphate  (cytosol)
   Genes: WP_039106215.1

119. Pantetheine-phosphate adenylyltransferase (PTPATi), EC 2.7.7.3
   ATP + H+ + Pantetheine 4'-phosphate → Dephospho-CoA + Diphosphate  (cytosol)
   Genes: WP_039106259.1

120. Dephospho-CoA kinase (DPCOAK), EC 2.7.1.24
   ATP + Dephospho-CoA → ADP + CoA + H+  (cytosol)
   Genes: WP_039103732.1

121. NAD diphosphatase (NADDP), EC 3.6.1.9
   H2O + NAD+ → AMP + 2 H+ + NMN  (cytosol)
   Genes: WP_039104263.1 or WP_039104999.1

122. Nicotinamide-nucleotide adenylyltransferase (NMNAT), EC 2.7.7.18
   ATP + H+ + NMN → NAD+ + Diphosphate  (cytosol)
   Genes: WP_039103580.1 or WP_039103685.1

123. NAD kinase (NADK), EC 2.7.1.23
   ATP + NAD+ → ADP + H+ + NADP+  (cytosol)
   Genes: WP_039105929.1

124. NAD synthase (nh3) (NADS1), EC 6.3.1.5
   ATP + Deamino-NAD+ + Ammonium → AMP + H+ + NAD+ + Diphosphate  (cytosol)
   Genes: WP_039103559.1

125. Nmn hydrolysis (NMNR), EC 3.1.3.5
   H2O + NMN → Phosphate + N Ribosylnicotinamide C11H15N2O5  (extracellular space)
   Genes: WP_082018315.1

126. Nicotinamidase (NNAM), EC 3.5.1.19
   H2O + Nicotinamide → Nicotinate + Ammonium  (cytosol)
   Genes: WP_039104849.1

127. Nicotinic acid mononucleotide pyrophosphorylase (NAMNPP), EC 6.3.4.21
   ATP + H2O + Nicotinate + 5-Phospho-alpha-D-ribose 1-diphosphate → ADP + Nicotinate D-ribonucleotide + Phosphate + Diphosphate  (cytosol)
   Genes: WP_039105540.1

128. Ribosylnicotinamide kinase (RNMK), EC 2.7.1.22
   ATP + N Ribosylnicotinamide C11H15N2O5 → ADP + H+ + NMN  (cytosol)
   Genes: WP_039103580.1

129. (L-seryl)adenylate synthase (SERASr)
   ATP + H+ + L-Serine ⇌ Diphosphate + L-seryl-AMP  (cytosol)
   Genes: WP_039103889.1

130. O-succinylbenzoate-CoA synthase (SUCBZS), EC 4.2.1.113
   2-Succinyl-6-hydroxy-2,4-cyclohexadiene-1-carboxylate → H2O + O-Succinylbenzoate  (cytosol)

131. O-succinylbenzoate-CoA ligase (SUCBZL), EC 6.2.1.26
   ATP + CoA + O-Succinylbenzoate → AMP + Diphosphate + O-Succinylbenzoyl-CoA  (cytosol)

132. 1,4-dihydroxy-2-napthoyl-CoA synthase (DHNCOAS)
   H+ + O-Succinylbenzoyl-CoA → 1,4-dihydroxy-2-napthoyl-CoA + H2O  (cytosol)

133. 1,4-dihydroxy-2-napthoyl-CoA thioesterase (DHNCOAT)
   1,4-dihydroxy-2-napthoyl-CoA + H2O → CoA + 1,4-Dihydroxy-2-naphthoate + H+  (cytosol)
   Genes: WP_039105051.1

134. Pyridoxine 5-phosphate phosphatase (PDXPP), EC 3.1.3.74
   H2O + Pyridoxine 5'-phosphate → Phosphate + Pyridoxine  (cytosol)
   Genes: WP_039104395.1 or WP_082018216.1

135. Pyridoxine kinase (PYDXNK), EC 2.7.1.35
   ATP + Pyridoxine → ADP + H+ + Pyridoxine 5'-phosphate  (cytosol)
   Genes: WP_082018216.1